Organism: Lysinibacillus sphaericus. Proteins placed by automatic annotation (unreviewed entries).

Sub-pathway: xanthine from guanine
Step 1 of 1: guanine deaminase (EC 3.5.4.3). Genes: guaD (FC756_25445, A0A4U2Y042)
  guanine + H2O + H(+) = xanthine + NH4(+) [RHEA:14665]

Pathway: guanine degradation (purine metabolism) in Lysinibacillus sphaericus.
